A KEGG organism pathway
Organism: Salicibibacter cibarius (Prokaryotes > Bacteria > Bacilli > Salicibibacter)
Derived from the reference map by orthology, which does not show that the pathway is active here.

Reaction sequence 1:
(1) Tetrahydrofolate <=> 5,10-Methylenetetrahydrofolate. 5,10-Methylenetetrahydrofolate + Glycine + H2O <=> Tetrahydrofolate + L-Serine (R00945, EC 2.1.2.1). Catalysed by glycine hydroxymethyltransferase: HUG15_17490, HUG15_22000.
(2) 5,10-Methylenetetrahydrofolate <=> 5,10-Methenyltetrahydrofolate. 5,10-Methylenetetrahydrofolate + NADP+ <=> 5,10-Methenyltetrahydrofolate + NADPH (R01220, EC 1.5.1.5). Catalysed by methylenetetrahydrofolate dehydrogenase (NADP+) / methenyltetrahydrofolate cyclohydrolase: folD (HUG15_10370).
(3) 5,10-Methenyltetrahydrofolate <=> 10-Formyltetrahydrofolate. 5,10-Methenyltetrahydrofolate + H2O <=> 10-Formyltetrahydrofolate + H+ (R01655, EC 3.5.4.9). Catalysed by methylenetetrahydrofolate dehydrogenase (NADP+) / methenyltetrahydrofolate cyclohydrolase: folD.
(4) 10-Formyltetrahydrofolate <=> Tetrahydrofolate. Tetrahydrofolate + Formate + ATP <=> ADP + Orthophosphate + 10-Formyltetrahydrofolate (R00943, EC 6.3.4.3). Catalysed by formate--tetrahydrofolate ligase: HUG15_17760.

Further reactions:
  5-Methyltetrahydrofolate <=> Tetrahydrofolate. 5-Methyltetrahydrofolate + L-Homocysteine <=> Tetrahydrofolate + L-Methionine (R00946, EC 2.1.1.13). Catalysed by methionine synthase / methylenetetrahydrofolate reductase (NADH): HUG15_10790.
  Tetrahydrofolate <=> 5,10-Methylenetetrahydrofolate. [Protein]-S8-aminomethyldihydrolipoyllysine + Tetrahydrofolate <=> Dihydrolipoylprotein + 5,10-Methylenetetrahydrofolate + Ammonia (R04125, EC 2.1.2.10). Catalysed by glycine cleavage system T protein (aminomethyltransferase): gcvT (HUG15_10215).
  5,10-Methylenetetrahydrofolate <=> Dihydrofolate. dUMP + 5,10-Methylenetetrahydrofolate <=> Dihydrofolate + dTMP (R02101, EC 2.1.1.45). Catalysed by thymidylate synthase: HUG15_19345.
  Dihydrofolate <=> Tetrahydrofolate. Tetrahydrofolate + NAD+ <=> Dihydrofolate + NADH + H+ (R00936, EC 1.5.1.3). Catalysed by dihydrofolate reductase: HUG15_19340.
  Dihydrofolate <=> Tetrahydrofolate. Tetrahydrofolate + NADP+ <=> Dihydrofolate + NADPH + H+ (R00939, EC 1.5.1.3). Catalysed by dihydrofolate reductase: HUG15_19340.
  5,10-Methylenetetrahydrofolate => 5-Methyltetrahydrofolate. 5-Methyltetrahydrofolate + NAD+ <=> 5,10-Methylenetetrahydrofolate + NADH + H+ (R07168, EC 1.5.1.54). Catalysed by methylenetetrahydrofolate reductase (NADH): HUG15_17765; methionine synthase / methylenetetrahydrofolate reductase (NADH): HUG15_10790.
  5,10-Methenyltetrahydrofolate => Folinic acid. Folinic acid <=> 5,10-Methenyltetrahydrofolate + H2O (R02300, EC 2.1.2.10). Catalysed by glycine cleavage system T protein (aminomethyltransferase): gcvT.
  Folinic acid => 5,10-Methenyltetrahydrofolate. ATP + Folinic acid + H+ <=> ADP + Orthophosphate + 5,10-Methenyltetrahydrofolate (R02301, EC 6.3.3.2). Catalysed by 5-formyltetrahydrofolate cyclo-ligase: HUG15_07580, HUG15_10070.
  5,10-Methenyltetrahydrofolate => Tetrahydrofolate. 5'-Phosphoribosylglycinamide + 5,10-Methenyltetrahydrofolate + H2O <=> 5'-Phosphoribosyl-N-formylglycinamide + Tetrahydrofolate (R04326, EC 2.1.2.2). Catalysed by phosphoribosylglycinamide formyltransferase 1: purN (HUG15_06945).
  10-Formyltetrahydrofolate => Tetrahydrofolate. 10-Formyltetrahydrofolate + H2O <=> Formate + Tetrahydrofolate (R00944, EC 3.5.1.10). Catalysed by formyltetrahydrofolate deformylase: purU (HUG15_06840).
  10-Formyltetrahydrofolate => Tetrahydrofolate. L-Methionyl-tRNA + 10-Formyltetrahydrofolate <=> Tetrahydrofolate + N-Formylmethionyl-tRNA (R03940, EC 2.1.2.9). Catalysed by methionyl-tRNA formyltransferase: HUG15_14435.
  10-Formyltetrahydrofolate <=> Tetrahydrofolate. 10-Formyltetrahydrofolate + 5'-Phosphoribosylglycinamide <=> Tetrahydrofolate + 5'-Phosphoribosyl-N-formylglycinamide (R04325, EC 2.1.2.2). Catalysed by phosphoribosylglycinamide formyltransferase 1: purN.
  10-Formyltetrahydrofolate <=> Tetrahydrofolate. 10-Formyltetrahydrofolate + 1-(5'-Phosphoribosyl)-5-amino-4-imidazolecarboxamide <=> Tetrahydrofolate + 1-(5'-Phosphoribosyl)-5-formamido-4-imidazolecarboxamide (R04560, EC 2.1.2.3). Catalysed by phosphoribosylaminoimidazolecarboxamide formyltransferase / IMP cyclohydrolase: purH (HUG15_06950).
  Folate => Tetrahydrofolate. Tetrahydrofolate + 2 NAD+ <=> Folate + 2 NADH + 2 H+ (R00937, EC 1.5.1.3). Catalysed by dihydrofolate reductase: HUG15_19340.
  Folate => Tetrahydrofolate. Tetrahydrofolate + 2 NADP+ <=> Folate + 2 NADPH + 2 H+ (R00940, EC 1.5.1.3). Catalysed by dihydrofolate reductase: HUG15_19340.
  Folate <=> Dihydrofolate. Dihydrofolate + NAD+ <=> Folate + NADH + H+ (R02235, EC 1.5.1.3). Catalysed by dihydrofolate reductase: HUG15_19340.
  Folate <=> Dihydrofolate. Dihydrofolate + NADP+ <=> Folate + NADPH + H+ (R02236, EC 1.5.1.3). Catalysed by dihydrofolate reductase: HUG15_19340.

Name of this pathway: One carbon pool by folate - Salicibibacter cibarius
KEGG pathway scia00670
Class: Metabolism > Metabolism of cofactors and vitamins

Modules complete in this genome:
  C1-unit interconversion, prokaryotes (M00140)
  Betaine biosynthesis, choline => betaine (M00555)
  Glycine cleavage system (M00621)
